A KEGG organism pathway
Organism: Leucobacter allii (Prokaryotes > Bacteria > Actinomycetota > Leucobacter)
Projected from a reference pathway through KEGG orthologs, so not all of it need apply to this organism.

[Genes]
* MUN78_09255: Ku protein [K10979]
* ligD (MUN78_09260): non-homologous end-joining DNA ligase [K01971; EC 6.5.1.1]

The pathway described above: Non-homologous end-joining - Leucobacter allii
KEGG pathway lall03450
Class: Genetic Information Processing > Replication and repair
